Aminobenzoate degradation - Ligilactobacillus ruminis
KEGG pathway lrm00627
Organism: Ligilactobacillus ruminis (Prokaryotes > Bacteria > Bacilli > Ligilactobacillus)
The steps and any description are KEGG's general ones. This genome's genes are matched to them by orthology.
Class: Metabolism > Xenobiotics biodegradation and metabolism

[Reactions]
- Benzoyl phosphate => Benzoate. Benzoyl phosphate + H2O <=> Benzoate + Orthophosphate (R01421, EC 3.6.1.7). Catalysed by acylphosphatase: acyP (LRC_10520), LRC_13810.
- Benzamide => Benzoate. Benzamide + H2O <=> Benzoate + Ammonia (R05590, EC 3.5.1.4). Catalysed by amidase: LRC_00220.
